A KEGG organism pathway
Organism: Marinomonas sp. MWYL1 (Prokaryotes > Bacteria > other Gammaproteobacteria > Marinomonas)
Genes are placed on KEGG's reference pathway by orthology. The organism may not use every step.

[Reaction sequence 1]
Step 1: D-Fructose 6-phosphate => D-Glucosamine 6-phosphate. L-Glutamine + D-Fructose 6-phosphate <=> L-Glutamate + D-Glucosamine 6-phosphate (R00768, EC 2.6.1.16). Catalysed by glutamine---fructose-6-phosphate transaminase (isomerizing): Mmwyl1_0772.
Step 2: D-Glucosamine 6-phosphate <=> alpha-D-Glucosamine 1-phosphate. alpha-D-Glucosamine 1-phosphate <=> D-Glucosamine 6-phosphate (R02060, EC 5.4.2.10). Catalysed by phosphoglucosamine mutase: Mmwyl1_1022.
Step 3: alpha-D-Glucosamine 1-phosphate => N-Acetyl-alpha-D-glucosamine 1-phosphate. Acetyl-CoA + alpha-D-Glucosamine 1-phosphate <=> CoA + N-Acetyl-alpha-D-glucosamine 1-phosphate (R05332, EC 2.3.1.157). Catalysed by bifunctional UDP-N-acetylglucosamine pyrophosphorylase / glucosamine-1-phosphate N-acetyltransferase: Mmwyl1_0771.
Step 4: N-Acetyl-alpha-D-glucosamine 1-phosphate => UDP-N-acetyl-alpha-D-glucosamine. UTP + N-Acetyl-alpha-D-glucosamine 1-phosphate <=> Diphosphate + UDP-N-acetyl-alpha-D-glucosamine (R00416, EC 2.7.7.23). Catalysed by bifunctional UDP-N-acetylglucosamine pyrophosphorylase / glucosamine-1-phosphate N-acetyltransferase: Mmwyl1_0771.
Step 5: UDP-N-acetyl-alpha-D-glucosamine => UDP-N-acetyl-3-(1-carboxyvinyl)-D-glucosamine. Phosphoenolpyruvate + UDP-N-acetyl-alpha-D-glucosamine <=> UDP-N-acetyl-3-(1-carboxyvinyl)-D-glucosamine + Orthophosphate (R00660, EC 2.5.1.7). Catalysed by UDP-N-acetylglucosamine 1-carboxyvinyltransferase: Mmwyl1_2408.
Step 6: UDP-N-acetyl-3-(1-carboxyvinyl)-D-glucosamine => UDP-N-acetylmuramate. UDP-N-acetylmuramate + NAD+ <=> UDP-N-acetyl-3-(1-carboxyvinyl)-D-glucosamine + NADH + H+ (R03191, EC 1.3.1.98). Catalysed by UDP-N-acetylmuramate dehydrogenase: Mmwyl1_2155. Alternatively: UDP-N-acetylmuramate + NADP+ <=> UDP-N-acetyl-3-(1-carboxyvinyl)-D-glucosamine + NADPH + H+ (R03192, EC 1.3.1.98). Catalysed by UDP-N-acetylmuramate dehydrogenase: Mmwyl1_2155.

[Reaction sequence 2]
Step 1: alpha-D-Glucose => alpha-D-Glucose 6-phosphate. ATP + alpha-D-Glucose <=> ADP + alpha-D-Glucose 6-phosphate (R01786, EC 2.7.1.2). Catalysed by glucokinase: Mmwyl1_1037.
Step 2: alpha-D-Glucose 6-phosphate <=> D-Glucose 1-phosphate. D-Glucose 1-phosphate <=> alpha-D-Glucose 6-phosphate (R00959, EC 5.4.2.2). Catalysed by phosphoglucomutase: Mmwyl1_2159.
Step 3: D-Glucose 1-phosphate <=> UDP-glucose. UTP + D-Glucose 1-phosphate <=> Diphosphate + UDP-glucose (R00289, EC 2.7.7.9). Catalysed by UTP--glucose-1-phosphate uridylyltransferase: Mmwyl1_3531.

[Reaction sequence 3]
Step 1: UDP-glucose => UDP-glucuronate. UDP-glucose + H2O + 2 NAD+ <=> UDP-glucuronate + 2 NADH + 2 H+ (R00286, EC 1.1.1.22). Catalysed by UDPglucose 6-dehydrogenase: Mmwyl1_0800, Mmwyl1_3483.
Step 2: UDP-glucuronate <=> UDP-D-galacturonate (R01385, EC 5.1.3.6). Catalysed by UDP-glucuronate 4-epimerase: Mmwyl1_0799.

[Further reactions]
  D-Mannose 1-phosphate <=> GDP-mannose. GTP + D-Mannose 1-phosphate <=> Diphosphate + GDP-mannose (R00885, EC 2.7.7.13). Catalysed by mannose-1-phosphate guanylyltransferase: Mmwyl1_0820.
  UDP-glucose <=> UDP-alpha-D-galactose (R00291, EC 5.1.3.2). Catalysed by UDP-glucose 4-epimerase: Mmwyl1_0816.
  D-Glucosamine 6-phosphate => D-Fructose 6-phosphate. D-Glucosamine 6-phosphate + H2O <=> D-Fructose 6-phosphate + Ammonia (R00765, EC 3.5.99.6). Catalysed by glucosamine-6-phosphate deaminase: Mmwyl1_1652.
  UDP-N-acetyl-alpha-D-glucosamine <=> UDP-N-acetyl-D-mannosamine (R00420, EC 5.1.3.14). Catalysed by UDP-N-acetylglucosamine 2-epimerase (non-hydrolysing): Mmwyl1_0801.
  N-Acetyl-D-glucosamine 6-phosphate => D-Glucosamine 6-phosphate. N-Acetyl-D-glucosamine 6-phosphate + H2O <=> D-Glucosamine 6-phosphate + Acetate (R02059, EC 3.5.1.25). Catalysed by N-acetylglucosamine-6-phosphate deacetylase: Mmwyl1_1654.
  D-Glucosamine => D-Glucosamine 6-phosphate. ATP + D-Glucosamine <=> ADP + D-Glucosamine 6-phosphate (R01961, EC 2.7.1.8). Catalysed by glucosamine kinase: Mmwyl1_1653.
  Chitobiose => N-Acetyl-D-glucosamine. Chitobiose + H2O <=> 2 N-Acetyl-D-glucosamine (R00022, EC 3.2.1.52). Catalysed by beta-N-acetylhexosaminidase: Mmwyl1_1615.
  alpha-D-Glucose 6-phosphate <=> beta-D-Fructose 6-phosphate (R02740, EC 5.3.1.9). Catalysed by glucose-6-phosphate isomerase: Mmwyl1_4018.
  alpha-D-Glucose 6-phosphate <=> D-Fructose 6-phosphate (R13199, EC 5.3.1.9). Catalysed by glucose-6-phosphate isomerase: Mmwyl1_4018.
  D-Glucose 1-phosphate <=> ADP-glucose. ATP + D-Glucose 1-phosphate <=> Diphosphate + ADP-glucose (R00948, EC 2.7.7.27). Catalysed by glucose-1-phosphate adenylyltransferase: Mmwyl1_1242.
  D-Glucose 1-phosphate => dTDP-glucose. dTTP + D-Glucose 1-phosphate <=> Diphosphate + dTDP-glucose (R02328, EC 2.7.7.24). Catalysed by glucose-1-phosphate thymidylyltransferase: Mmwyl1_0838.
  Arabinan => L-Arabinose. Arabinan + H2O <=> Arabinan + L-Arabinose (R01762, EC 3.2.1.55). Catalysed by alpha-L-arabinofuranosidase: Mmwyl1_2712.
  D-Fructose => D-Fructose 6-phosphate. ATP + D-Fructose <=> ADP + D-Fructose 6-phosphate (R00760, EC 2.7.1.4). Catalysed by fructokinase: Mmwyl1_4346.

This pathway is Amino sugar and nucleotide sugar metabolism - Marinomonas sp. MWYL1.
KEGG pathway mmw00520
Class: Metabolism > Glycan biosynthesis and metabolism

[Modules complete in this genome]
  UDP-Glc biosynthesis, Glc => UDP-Glc (M00549)
  UDP-GlcNAc biosynthesis, prokaryotes, Fru-6P => UDP-GlcNAc (M00909)
  UDP-MurNAc biosynthesis, Fru-6P => UDP-MurNAc (M00995)
  UDP-GlcA/GalA biosynthesis, UDP-Glc => UDP-GlcA => UDP-GalA (M00999)
